Pathway: Alanine, aspartate and glutamate metabolism - Mycobacterium paraterrae
KEGG pathway mpaa00250
Organism: Mycobacterium paraterrae (Prokaryotes > Bacteria > Actinomycetota > Mycobacterium)
Projected from a reference pathway through KEGG orthologs, so not all of it need apply to this organism.
Class: Metabolism > Amino acid metabolism

[GABA (gamma-Aminobutyrate) shunt (module M00027, complete in this genome)]
1. L-Glutamate => 4-Aminobutanoate. L-Glutamate <=> 4-Aminobutanoate + CO2 (R00261, EC 4.1.1.15). Catalysed by glutamate decarboxylase: MKK62_19480.
2. 4-Aminobutanoate <=> Succinate semialdehyde. 4-Aminobutanoate + 2-Oxoglutarate <=> Succinate semialdehyde + L-Glutamate (R01648, EC 2.6.1.19). Catalysed by 4-aminobutyrate aminotransferase / (S)-3-amino-2-methylpropionate transaminase / 5-aminovalerate transaminase: gabT (MKK62_14650).
3. Succinate semialdehyde => Succinate. Succinate semialdehyde + NAD+ + H2O <=> Succinate + NADH + H+ (R00713, EC 1.2.1.16). Catalysed by succinate-semialdehyde dehydrogenase / glutarate-semialdehyde dehydrogenase: MKK62_07015, MKK62_18060, MKK62_23025, MKK62_25625. Alternatively: Succinate semialdehyde + NADP+ + H2O <=> Succinate + NADPH + H+ (R00714, EC 1.2.1.16, 1.2.1.79). Catalysed by succinate-semialdehyde dehydrogenase / glutarate-semialdehyde dehydrogenase: MKK62_07015, MKK62_18060, MKK62_23025, MKK62_25625.

[Further reactions]
L-Glutamate <=> Ammonia + 2-Oxoglutarate. L-Glutamate + NAD+ + H2O <=> 2-Oxoglutarate + Ammonia + NADH + H+ (R00243, EC 1.4.1.2). Catalysed by glutamate dehydrogenase: MKK62_08165.
L-Glutamate <=> Ammonia + 2-Oxoglutarate. L-Glutamate + NADP+ + H2O <=> 2-Oxoglutarate + Ammonia + NADPH + H+ (R00248, EC 1.4.1.13). Catalysed by glutamate synthase (NADPH) large chain: gltB (MKK62_00195); glutamate synthase (NADPH) small chain: MKK62_00200.
L-Glutamine + 2-Oxoglutarate => L-Glutamate. 2 L-Glutamate + NADP+ <=> L-Glutamine + 2-Oxoglutarate + NADPH + H+ (R00114, EC 1.4.1.13). Catalysed by glutamate synthase (NADPH) large chain: gltB; glutamate synthase (NADPH) small chain: MKK62_00200.
L-Glutamate => L-Glutamine. ATP + L-Glutamate + Ammonia <=> ADP + Orthophosphate + L-Glutamine (R00253, EC 6.3.1.2). Catalysed by glutamine synthetase: MKK62_09905, MKK62_10245, glnA (MKK62_10295), MKK62_12510, MKK62_15915, glnA (MKK62_17855), glnT (MKK62_18165).
L-Glutamine => Ammonia + L-Glutamate. L-Glutamine + H2O <=> L-Glutamate + Ammonia (R00256, EC 3.5.1.2, 6.3.5.5). Catalysed by carbamoyl-phosphate synthase large subunit: carB (MKK62_14210); carbamoyl-phosphate synthase small subunit: carA (MKK62_14215); phosphoribosylformylglycinamidine synthase subunit PurQ / glutaminase: purQ (MKK62_03175).
L-Glutamine => Carbamoyl phosphate. 2 ATP + L-Glutamine + HCO3- + H2O <=> 2 ADP + Orthophosphate + L-Glutamate + Carbamoyl phosphate (R00575, EC 6.3.5.5). Catalysed by carbamoyl-phosphate synthase large subunit: carB; carbamoyl-phosphate synthase small subunit: carA.
L-Glutamine => D-Glucosamine 6-phosphate. L-Glutamine + D-Fructose 6-phosphate <=> L-Glutamate + D-Glucosamine 6-phosphate (R00768, EC 2.6.1.16). Catalysed by glutamine---fructose-6-phosphate transaminase (isomerizing): glmS (MKK62_19510).
L-Glutamine => 5-Phosphoribosylamine. 5-Phosphoribosylamine + Diphosphate + L-Glutamate <=> L-Glutamine + 5-Phospho-alpha-D-ribose 1-diphosphate + H2O (R01072, EC 2.4.2.14). Catalysed by amidophosphoribosyltransferase: purF (MKK62_03260).
(S)-1-Pyrroline-5-carboxylate <=> L-Glutamate. (S)-1-Pyrroline-5-carboxylate + NAD+ + 2 H2O <=> L-Glutamate + NADH + H+ (R00707, EC 1.2.1.88). Catalysed by 1-pyrroline-5-carboxylate dehydrogenase: pruA (MKK62_06185).
(S)-1-Pyrroline-5-carboxylate <=> L-Glutamate. (S)-1-Pyrroline-5-carboxylate + NADP+ + 2 H2O <=> L-Glutamate + NADPH + H+ (R00708, EC 1.2.1.88). Catalysed by 1-pyrroline-5-carboxylate dehydrogenase: pruA.
L-Alanine <=> Pyruvate. L-Alanine + 2-Oxoglutarate <=> Pyruvate + L-Glutamate (R00258, EC 2.6.1.2). Catalysed by alanine-synthesizing transaminase: MKK62_22475.
Pyruvate => L-Alanine. L-Alanine + NAD+ + H2O <=> Pyruvate + Ammonia + NADH + H+ (R00396, EC 1.4.1.1). Catalysed by alanine dehydrogenase: ald (MKK62_15630).
L-Aspartate => Oxaloacetate. L-Aspartate + H2O + Oxygen <=> Oxaloacetate + Ammonia + Hydrogen peroxide (R00357, EC 1.4.3.16). Catalysed by L-aspartate oxidase: MKK62_11215.
L-Asparagine => L-Aspartate. L-Asparagine + H2O <=> L-Aspartate + Ammonia (R00485, EC 3.5.1.1). Catalysed by L-asparaginase: MKK62_13495.
L-Aspartate <=> L-Asparagine. ATP + L-Aspartate + L-Glutamine + H2O <=> AMP + Diphosphate + L-Asparagine + L-Glutamate (R00578, EC 6.3.5.4). Catalysed by asparagine synthase (glutamine-hydrolysing): asnB (MKK62_10405), MKK62_17330.
L-Aspartate => N6-(1,2-Dicarboxyethyl)-AMP. GTP + IMP + L-Aspartate <=> GDP + Orthophosphate + N6-(1,2-Dicarboxyethyl)-AMP (R01135, EC 6.3.4.4). Catalysed by adenylosuccinate synthase: MKK62_22255.
N6-(1,2-Dicarboxyethyl)-AMP => Fumarate. N6-(1,2-Dicarboxyethyl)-AMP <=> Fumarate + AMP (R01083, EC 4.3.2.2). Catalysed by adenylosuccinate lyase: purB (MKK62_03115).
L-Aspartate => N-Carbamoyl-L-aspartate. Carbamoyl phosphate + L-Aspartate <=> Orthophosphate + N-Carbamoyl-L-aspartate (R01397, EC 2.1.3.2). Catalysed by aspartate carbamoyltransferase catalytic subunit: MKK62_14230.
L-Aspartate => N-(L-Arginino)succinate. ATP + L-Citrulline + L-Aspartate <=> AMP + Diphosphate + N-(L-Arginino)succinate (R01954, EC 6.3.4.5). Catalysed by argininosuccinate synthase: MKK62_11635.
N-(L-Arginino)succinate => Fumarate. N-(L-Arginino)succinate <=> Fumarate + L-Arginine (R01086, EC 4.3.2.1). Catalysed by argininosuccinate lyase: argH (MKK62_11640).

[Modules complete in this genome]
GABA (gamma-Aminobutyrate) shunt (M00027)
